L-methionine biosynthesis via de novo pathway in Marinomonas piezotolerans

Class: Amino-acid biosynthesis. Proteins placed by automatic annotation (unreviewed entries).

Sub-pathway: L-homoserine from L-aspartate
Step 1 of 3: aspartate kinase (EC 2.7.2.4). Genes: DN730_18560 (A0A370U4E5)
  L-aspartate + ATP = 4-phospho-L-aspartate + ADP [RHEA:23776]
Step 2 of 3: aspartate-semialdehyde dehydrogenase (EC 1.2.1.11). Genes: asd (DN730_02730, A0A370UDW7)
  L-aspartate 4-semialdehyde + phosphate + NADP(+) = 4-phospho-L-aspartate + NADPH + H(+) [RHEA:24284]
Step 3 of 3: homoserine dehydrogenase (EC 1.1.1.3). Genes: DN730_17750 (A0A370U4W1)
  L-homoserine + NAD(+) = L-aspartate 4-semialdehyde + NADH + H(+) [RHEA:15757]

Sub-pathway: O-succinyl-L-homoserine from L-homoserine
Step 1 of 1: homoserine O-succinyltransferase (EC 2.3.1.46). Genes: metXS (DN730_04125, A0A370UAQ8)
  L-homoserine + succinyl-CoA = O-succinyl-L-homoserine + CoA [RHEA:22008]

Sub-pathway: L-homocysteine from O-succinyl-L-homoserine
Step 1 of 1. Genes: metZ (DN730_03560, A0A370UEB4)
  O-succinyl-L-homoserine + hydrogen sulfide = L-homocysteine + succinate [RHEA:27826]

Sub-pathway: L-methionine from L-homocysteine (MetH route)
Step 1 of 1: methionine synthase (EC 2.1.1.13). Genes: DN730_03275 (A0A370UE73)
  (6S)-5-methyl-5,6,7,8-tetrahydrofolate + L-homocysteine = (6S)-5,6,7,8-tetrahydrofolate + L-methionine [RHEA:11172]
